1,2-propanediol degradation in Acholeplasma laidlawii PG-8A

Class: Polyol metabolism. Proteins placed by automatic annotation (unreviewed entries).

Member: phosphate propanoyltransferase (EC 2.3.1.222). Genes: pduL (ACL_0013, A9NE76)
  propanoyl-CoA + phosphate = propanoyl phosphate + CoA [RHEA:28046]
